# Ubiquinone and other terpenoid-quinone biosynthesis - Sander lucioperca (pikeperch)
KEGG pathway sluc00130
Organism: Sander lucioperca (pikeperch) (Eukaryotes > Animals > Fishes > other Teleostei)
Derived from the reference map by orthology, which does not show that the pathway is active here.
Class: Metabolism > Metabolism of cofactors and vitamins

[Ubiquinone biosynthesis, eukaryotes, 4-hydroxybenzoate + polyprenyl-PP => ubiquinone (module M00128, complete in this genome)]
Step 1: 4-Hydroxybenzoate + all-trans-Polyprenyl diphosphate => 4-Hydroxy-3-polyprenylbenzoate. all-trans-Polyprenyl diphosphate + 4-Hydroxybenzoate <=> 4-Hydroxy-3-polyprenylbenzoate + Diphosphate (R05000, EC 2.5.1.39). Catalysed by 4-hydroxybenzoate polyprenyltransferase: coq2 (116053987).
Step 2: 4-Hydroxy-3-polyprenylbenzoate => 3,4-Dihydroxy-5-polyprenylbenzoate. 4-Hydroxy-3-polyprenylbenzoate + 2 Reduced [2Fe-2S] ferredoxin + Oxygen + 2 H+ <=> 3,4-Dihydroxy-5-polyprenylbenzoate + 2 Oxidized [2Fe-2S] ferredoxin + H2O (R08770, EC 1.14.15.45). Catalysed by 4-hydroxy-3-polyprenylbenzoate 5-hydroxylase / 2-methoxy-6-polyprenylphenol 4-hydroxylase: coq6 (116035569).
Step 3: 3,4-Dihydroxy-5-polyprenylbenzoate => 3-Methoxy-4-hydroxy-5-polyprenylbenzoate. 3,4-Dihydroxy-5-polyprenylbenzoate + S-Adenosyl-L-methionine <=> 3-Methoxy-4-hydroxy-5-polyprenylbenzoate + S-Adenosyl-L-homocysteine (R08771, EC 2.1.1.114). Catalysed by polyprenyldihydroxybenzoate methyltransferase / 3-demethylubiquinol 3-O-methyltransferase: coq3 (116066548).
Step 4: 3-Methoxy-4-hydroxy-5-polyprenylbenzoate => 2-Polyprenyl-6-methoxyphenol. 3-Methoxy-4-hydroxy-5-polyprenylbenzoate <=> 2-Polyprenyl-6-methoxyphenol + CO2 (R08772, EC 4.1.1.130). Catalysed by 4-hydroxy-3-methoxy-5-polyprenylbenzoate decarboxylase: coq4 (116034970).
Step 5: 2-Polyprenyl-6-methoxyphenol => 2-Methoxy-6-all-trans-polyprenyl-1,4-benzoquinol. 2-Polyprenyl-6-methoxyphenol + 2 Reduced [2Fe-2S] ferredoxin + Oxygen + 2 H+ <=> 2-Methoxy-6-all-trans-polyprenyl-1,4-benzoquinol + 2 Oxidized [2Fe-2S] ferredoxin + H2O (R13426, EC 1.14.15.46). Catalysed by 4-hydroxy-3-polyprenylbenzoate 5-hydroxylase / 2-methoxy-6-polyprenylphenol 4-hydroxylase: coq6.
Step 6: 2-Methoxy-6-all-trans-polyprenyl-1,4-benzoquinol => 5-Methoxy-2-methyl-3-(all-trans-polyprenyl)benzene-1,4-diol. S-Adenosyl-L-methionine + 2-Methoxy-6-all-trans-polyprenyl-1,4-benzoquinol <=> S-Adenosyl-L-homocysteine + 5-Methoxy-2-methyl-3-(all-trans-polyprenyl)benzene-1,4-diol (R09737, EC 2.1.1.201). Catalysed by 2-methoxy-6-polyprenyl-1,4-benzoquinol methylase: coq5 (116054039).
Step 7: 5-Methoxy-2-methyl-3-(all-trans-polyprenyl)benzene-1,4-diol <=> 2-Polyprenyl-3-methyl-6-methoxy-1,4-benzoquinone. Reaction R13456. No gene is listed for this step.
Step 8: 2-Polyprenyl-3-methyl-6-methoxy-1,4-benzoquinone => 2-Polyprenyl-3-methyl-5-hydroxy-6-methoxy-1,4-benzoquinone. 2-Polyprenyl-3-methyl-6-methoxy-1,4-benzoquinone + NADH + Oxygen <=> 2-Polyprenyl-3-methyl-5-hydroxy-6-methoxy-1,4-benzoquinone + NAD+ + H2O (R13408, EC 1.14.13.253). Catalysed by 3-demethoxyubiquinone 3-hydroxylase (NADH): coq7 (116057238).
Step 9: 2-Polyprenyl-3-methyl-5-hydroxy-6-methoxy-1,4-benzoquinone <=> Ubiquinone. 2-Polyprenyl-3-methyl-5-hydroxy-6-methoxy-1,4-benzoquinone + S-Adenosyl-L-methionine <=> Ubiquinone + S-Adenosyl-L-homocysteine (R08781, EC 2.1.1.64). Catalysed by polyprenyldihydroxybenzoate methyltransferase / 3-demethylubiquinol 3-O-methyltransferase: coq3.

[Further reactions]
- 5-Methoxy-2-methyl-3-(all-trans-polyprenyl)benzene-1,4-diol => 3-Demethylubiquinol. 5-Methoxy-2-methyl-3-(all-trans-polyprenyl)benzene-1,4-diol + Reduced acceptor + Oxygen <=> 3-Demethylubiquinol + Acceptor + H2O (R12067, EC 1.14.99.60). Catalysed by 3-demethoxyubiquinol 3-hydroxylase: coq7.
- Phylloquinol => Vitamin K1 epoxide. Gla protein + Vitamin K1 epoxide + H2O <=> Gla protein precursor + Phylloquinol + CO2 + Oxygen (R05144, EC 4.1.1.90). Catalysed by vitamin K-dependent gamma-carboxylase: ggcx (116035102).
- Vitamin K1 epoxide => Phylloquinone. Phylloquinone + Oxidized dithiothreitol + H2O <=> Vitamin K1 epoxide + Dithiothreitol (R03511, EC 1.17.4.4). Catalysed by vitamin-K-epoxide reductase (warfarin-sensitive): vkorc1l1 (116058102), vkorc1 (116061570).
- Links 2-Polyprenyl-3-methyl-6-methoxy-1,4-benzoquinone and 2-Polyprenyl-3-methyl-5-hydroxy-6-methoxy-1,4-benzoquinone. 2-Polyprenyl-3-methyl-6-methoxy-1,4-benzoquinone + Reduced acceptor + Oxygen <=> 2-Polyprenyl-3-methyl-5-hydroxy-6-methoxy-1,4-benzoquinone + Acceptor + H2O (R08775, EC 1.14.13.-). Catalysed by 3-demethoxyubiquinol 3-hydroxylase: coq7.
- Menaquinol => 2,3-Epoxymenaquinone. 2,3-Epoxymenaquinone + Gla protein + H2O <=> Menaquinol + Gla protein precursor + CO2 + Oxygen (R09991, EC 4.1.1.90). Catalysed by vitamin K-dependent gamma-carboxylase: ggcx.
- 2,3-Epoxymenaquinone => Menaquinone. 2,3-Epoxymenaquinone + Dithiothreitol <=> Menaquinone + Oxidized dithiothreitol + H2O (R09992, EC 1.17.4.4). Catalysed by vitamin-K-epoxide reductase (warfarin-sensitive): vkorc1l1, vkorc1.
- L-Tyrosine => 3-(4-Hydroxyphenyl)pyruvate. L-Tyrosine + 2-Oxoglutarate <=> 3-(4-Hydroxyphenyl)pyruvate + L-Glutamate (R00734, EC 2.6.1.5). Catalysed by tyrosine aminotransferase: tat (116040169).
- 3-(4-Hydroxyphenyl)pyruvate => Homogentisate. 3-(4-Hydroxyphenyl)pyruvate + Oxygen <=> Homogentisate + CO2 (R02521, EC 1.13.11.27). Catalysed by 4-hydroxyphenylpyruvate dioxygenase: hpda (116058128), hpdb (116062318).
- 2-Hexaprenyl-3-methyl-5-hydroxy-6-methoxy-1,4-benzoquinone => Ubiquinone. 2-Hexaprenyl-3-methyl-5-hydroxy-6-methoxy-1,4-benzoquinone + S-Adenosyl-L-methionine <=> Ubiquinone-6 + S-Adenosyl-L-homocysteine (R02175, EC 2.1.1.64). Catalysed by polyprenyldihydroxybenzoate methyltransferase / 3-demethylubiquinol 3-O-methyltransferase: coq3.
- S-Adenosyl-L-methionine + 3-Demethylubiquinone-9 <=> S-Adenosyl-L-homocysteine + Ubiquinone-9 (R07235, EC 2.1.1.64). Catalysed by polyprenyldihydroxybenzoate methyltransferase / 3-demethylubiquinol 3-O-methyltransferase: coq3.
- 2-Polyprenyl-6-methoxyphenol + Oxygen <=> 2-Polyprenyl-6-methoxy-1,4-benzoquinone + H2O (R08773, EC 1.14.13.-). Catalysed by 4-hydroxy-3-polyprenylbenzoate 5-hydroxylase / 2-methoxy-6-polyprenylphenol 4-hydroxylase: coq6.
- 2-Polyprenyl-6-methoxy-1,4-benzoquinone + S-Adenosyl-L-methionine <=> 2-Polyprenyl-3-methyl-6-methoxy-1,4-benzoquinone + S-Adenosyl-L-homocysteine (R08774). Catalysed by 2-methoxy-6-polyprenyl-1,4-benzoquinol methylase: coq5.

[Modules complete in this genome]
- Ubiquinone biosynthesis, eukaryotes, 4-hydroxybenzoate + polyprenyl-PP => ubiquinone (M00128)
